Pathway: Riboflavin metabolism - Flavobacterium bizetiae
KEGG pathway fbi00740
Organism: Flavobacterium bizetiae (Prokaryotes > Bacteria > Bacteroidota > Flavobacterium)
Genes are placed on KEGG's reference pathway by orthology. The organism may not use every step.
Class: Metabolism > Metabolism of cofactors and vitamins

## Riboflavin biosynthesis, plants and bacteria, GTP => riboflavin/FMN/FAD (module M00125, partly present)
Step 1: GTP => 2,5-Diamino-6-(5-phospho-D-ribosylamino)pyrimidin-4(3H)-one. GTP + 4 H2O <=> Formate + 2,5-Diamino-6-(5-phospho-D-ribosylamino)pyrimidin-4(3H)-one + 2 Orthophosphate (R00425, EC 3.5.4.25). Catalysed by 3,4-dihydroxy 2-butanone 4-phosphate synthase / GTP cyclohydrolase II: ribB (L0669_10725).
Step 2: 2,5-Diamino-6-(5-phospho-D-ribosylamino)pyrimidin-4(3H)-one => 5-Amino-6-(5'-phosphoribosylamino)uracil. 2,5-Diamino-6-(5-phospho-D-ribosylamino)pyrimidin-4(3H)-one + H2O <=> 5-Amino-6-(5'-phosphoribosylamino)uracil + Ammonia (R03459, EC 3.5.4.26). Catalysed by diaminohydroxyphosphoribosylaminopyrimidine deaminase / 5-amino-6-(5-phosphoribosylamino)uracil reductase: ribD (L0669_23640).
Step 3: 5-Amino-6-(5'-phosphoribosylamino)uracil => 5-Amino-6-(5'-phospho-D-ribitylamino)uracil. 5-Amino-6-(5'-phospho-D-ribitylamino)uracil + NADP+ <=> 5-Amino-6-(5'-phosphoribosylamino)uracil + NADPH + H+ (R03458, EC 1.1.1.193). Catalysed by diaminohydroxyphosphoribosylaminopyrimidine deaminase / 5-amino-6-(5-phosphoribosylamino)uracil reductase: ribD.
Step 4: 5-Amino-6-(5'-phospho-D-ribitylamino)uracil => 5-Amino-6-(1-D-ribitylamino)uracil. Reaction R07280. No gene is listed for this step.
Step 5: New starting compound: D-Ribulose 5-phosphate => L-3,4-Dihydroxybutan-2-one 4-phosphate. D-Ribulose 5-phosphate <=> L-3,4-Dihydroxybutan-2-one 4-phosphate + Formate (R07281, EC 4.1.99.12). Catalysed by 3,4-dihydroxy 2-butanone 4-phosphate synthase: ribB (L0669_15030); 3,4-dihydroxy 2-butanone 4-phosphate synthase / GTP cyclohydrolase II: ribB.
Step 6: 5-Amino-6-(1-D-ribitylamino)uracil + L-3,4-Dihydroxybutan-2-one 4-phosphate => 6,7-Dimethyl-8-(D-ribityl)lumazine. 5-Amino-6-(1-D-ribitylamino)uracil + L-3,4-Dihydroxybutan-2-one 4-phosphate <=> 6,7-Dimethyl-8-(D-ribityl)lumazine + 2 H2O + Orthophosphate (R04457, EC 2.5.1.78). Catalysed by 6,7-dimethyl-8-ribityllumazine synthase: ribH (L0669_01120).
Step 7: 6,7-Dimethyl-8-(D-ribityl)lumazine => Riboflavin. 2 6,7-Dimethyl-8-(D-ribityl)lumazine <=> Riboflavin + 5-Amino-6-(1-D-ribitylamino)uracil (R00066, EC 2.5.1.9). Catalysed by riboflavin synthase: L0669_03295.
Step 8: Riboflavin => FMN. ATP + Riboflavin <=> ADP + FMN (R00549, EC 2.7.1.26). Catalysed by riboflavin kinase / FMN adenylyltransferase: L0669_04070.
Step 9: FMN => FAD. ATP + FMN <=> Diphosphate + FAD (R00161, EC 2.7.7.2). Catalysed by riboflavin kinase / FMN adenylyltransferase: L0669_04070.
